One subsystem of Path2Models BMID000000140944, a genome-scale metabolic model of Giardia intestinalis (strain ATCC 50803 / WB clone C6): 1 reaction and 1 gene.
The model assigns no subsystems; reactions are grouped by the KEGG pathway of their KEGG reaction, so a group may be only a fragment of its pathway. Arrows are two-way because the pipeline did not curate directions.

1. L-tyrosine:2-oxoglutarate aminotransferase, EC 2.6.1.1, 2.6.1.5, 2.6.1.57, 2.6.1.9
   2-oxoglutarate + L-tyrosine zwitterion <=> 3-(4-hydroxyphenyl)pyruvate + L-glutamate  (intracellular)
   Genes: GL50803_91056
   KEGG R00734

Subsystem: Ubiquinone and other terpenoid-quinone biosynthesis